Lysine biosynthesis in Jinshanibacter zhutongyuii CF-458

Genome GCF_004295645.1 (Gammaproteobacteria); 10 of 12 orthologous groups present.

- MetL1, Aspartate kinase (COG0527; EC 2.7.2.4): EKN56_RS00690 (WP_130590060.1, 811 aa), EKN56_RS14270 (WP_130592398.1, 819 aa), EKN56_RS16660 (WP_130592825.1, 449 aa)
  L-aspartate + ATP = 4-phospho-L-aspartate + ADP
- Asd, Aspartate-semialdehyde dehydrogenase (COG0136; EC 1.2.1.11): EKN56_RS06190 (WP_130591003.1, 336 aa), EKN56_RS19055 (WP_130593230.1, 370 aa)
  L-aspartate 4-semialdehyde + phosphate + NADP(+) = 4-phospho-L-aspartate + NADPH + H(+)
- DapA, 4-hydroxy-tetrahydrodipicolinate synthase (COG0329; EC 4.3.3.7): EKN56_RS00245 (WP_130589978.1, 308 aa), EKN56_RS09050 (WP_130591477.1, 297 aa), EKN56_RS09100 (WP_130591487.1, 300 aa), EKN56_RS10120 (WP_130591666.1, 306 aa), EKN56_RS17200 (WP_130592932.1, 292 aa), EKN56_RS20130 (WP_130593428.1, 300 aa)
  L-aspartate 4-semialdehyde + pyruvate = (2S,4S)-4-hydroxy-2,3,4,5-tetrahydrodipicolinate + H2O + H(+)
- DapB, 4-hydroxy-tetrahydrodipicolinate reductase (COG0289; EC 1.17.1.8): EKN56_RS14150 (WP_130592375.1, 272 aa)
  (1) (S)-2,3,4,5-tetrahydrodipicolinate + NAD(+) + H2O = (2S,4S)-4-hydroxy-2,3,4,5-tetrahydrodipicolinate + NADH + H(+). (2) (S)-2,3,4,5-tetrahydrodipicolinate + NADP(+) + H2O = (2S,4S)-4-hydroxy-2,3,4,5-tetrahydrodipicolinate + NADPH + H(+)
- DapD, Tetrahydrodipicolinate N-succinyltransferase (COG2171; EC 2.3.1.117): EKN56_RS04015 (WP_130590628.1, 274 aa)
  (S)-2,3,4,5-tetrahydrodipicolinate + succinyl-CoA + H2O = (S)-2-succinylamino-6-oxoheptanedioate + CoA
- AbgB, N-acetyldiaminopimelate deacetylase (COG1473; EC 3.5.1.47): EKN56_RS07070 (WP_130591129.1, 423 aa), EKN56_RS20715 (WP_130593525.1, 388 aa)
  N-acetyl-(2S,6S)-2,6-diaminopimelate + H2O = (2S,6S)-2,6-diaminopimelate + acetate
- DapF, Diaminopimelate epimerase (COG0253; EC 5.1.1.7): EKN56_RS01050 (WP_130590118.1, 274 aa)
  (2S,6S)-2,6-diaminopimelate = meso-2,6-diaminopimelate
- LysA, Diaminopimelate decarboxylase (COG0019; EC 4.1.1.20): EKN56_RS01045 (WP_130590117.1, 416 aa)
  meso-2,6-diaminopimelate + H(+) = L-lysine + CO2
- ARO8, 2-aminoadipate aminotransferase (COG1167; EC 2.6.1.39): EKN56_RS07940 (WP_130591282.1, 475 aa), EKN56_RS09545 (WP_130591565.1, 460 aa), EKN56_RS14570 (WP_130592450.1, 503 aa), EKN56_RS16490 (WP_130592785.1, 484 aa)
  L-2-aminoadipate + 2-oxoglutarate = 2-oxoadipate + L-glutamate
- LysX, LysW-2-aminoadipate ligase (COG0189; EC 6.3.2.43): EKN56_RS02750 (WP_130590409.1, 315 aa)
  [amino-group carrier protein]-C-terminal-L-glutamate + L-2-aminoadipate + ATP = [amino-group carrier protein]-C-terminal-N-(1,4-dicarboxybutan-1-yl)-L-glutamine + ADP + phosphate + H(+)
Not found in this genome: Lys2b (COG3320), Saccharopine reductase (COG1748)
